L-serine biosynthesis in Agrilactobacillus composti DSM 18527 = JCM 14202

Class: Amino-acid biosynthesis. Proteins placed by automatic annotation (unreviewed entries).

Sub-pathway: L-serine from 3-phospho-D-glycerate
Step 1 of 3: phosphoglycerate dehydrogenase (EC 1.1.1.95); 2-oxoglutarate reductase (EC 1.1.1.399). Genes: FC83_GL000258 (X0QSU3)
  (2R)-3-phosphoglycerate + NAD(+) = 3-phosphooxypyruvate + NADH + H(+) [RHEA:12641]
  (R)-2-hydroxyglutarate + NAD(+) = 2-oxoglutarate + NADH + H(+) [RHEA:49612]
Step 2 of 3: phosphoserine transaminase (EC 2.6.1.52). Genes: serC (FC83_GL000257, X0PVX2)
  O-phospho-L-serine + 2-oxoglutarate = 3-phosphooxypyruvate + L-glutamate [RHEA:14329]
  4-(phosphooxy)-L-threonine + 2-oxoglutarate = (R)-3-hydroxy-2-oxo-4-phosphooxybutanoate + L-glutamate [RHEA:16573]
